Endocrine and other factor-regulated calcium reabsorption - Pan paniscus (bonobo)
KEGG pathway pps04961
Organism: Pan paniscus (bonobo) (Eukaryotes > Animals > Mammals > Primates)
Derived from the reference map by orthology, which does not show that the pathway is active here.
Class: Organismal Systems > Excretory system

[Interactions and regulation (reference wiring, genes placed by orthology)]
* PTH activates PTH1R.
* PTH1R activates GNAS/117974231 [GNAS].
* GNAS/117974231 [GNAS] activates ADCY6/ADCY9.
* ADCY6/ADCY9 activates 3',5'-Cyclic AMP.
* 3',5'-Cyclic AMP activates PRKACA/PRKACB/PRKACG.
* Calcitriol binds VDR.
* VDR induces expression of CALB1 and SLC8A1/SLC8A2/SLC8A3.
* Estradiol-17beta binds ESR1.
* ESR1 induces expression of CALB1, ATP2B1 group (ATP2B1, ATP2B3, ATP2B2, ATP2B4) and SLC8A1/SLC8A2/SLC8A3.
* KL activates ATP1A2 group (ATP1A2, ATP1A4, ATP1A3, ATP1A1, ATP1B4, ATP1B2, ATP1B3, ATP1B1, FXYD2).
* ATP1A2 group indirectly activates SLC8A1/SLC8A2/SLC8A3.
* KLK2/KLK1 activates BDKRB2.
* BDKRB2 activates GNAQ.
* GNAQ activates PLCB2 group (PLCB2, PLCB1, PLCB4, PLCB3).
* PLCB2 group activates Diacylglycerol.
* Diacylglycerol activates PRKCA/PRKCB/PRKCG.
* Calcium cation binds CALB1.
* Calcium cation dissociates from CALB1.

[Genes]
* KLK2 (100967412): kallikrein-2 isoform X3 [K01325; EC 3.4.21.35]
* KLK1 (100995152): kallikrein-1 [K01325; EC 3.4.21.35]
* DNM3 (100967261): dynamin-3 isoform X3 [K01528; EC 3.6.5.5]
* DNM1 (100991525): dynamin-1 isoform X1 [K01528; EC 3.6.5.5]
* FXYD2 (103786316): sodium\/potassium-transporting ATPase subunit gamma isoform X2 [K01538]
* ATP1A2 (100968564): sodium/potassium-transporting ATPase subunit alpha-2 [K01539; EC 7.2.2.13]
* ATP1A4 (100968910): sodium/potassium-transporting ATPase subunit alpha-4 isoform X2 [K01539; EC 7.2.2.13]
* ATP1A3 (100973141): sodium/potassium-transporting ATPase subunit alpha-3 isoform X1 [K01539; EC 7.2.2.13]
* ATP1A1 (100992562): sodium/potassium-transporting ATPase subunit alpha-1 [K01539; EC 7.2.2.13]
* ATP1B4 (100972401): protein ATP1B4 isoform X2 [K01540]
* ATP1B2 (100974727): sodium/potassium-transporting ATPase subunit beta-2 [K01540]
* ATP1B3 (100977407): sodium/potassium-transporting ATPase subunit beta-3 isoform X1 [K01540]
* ATP1B1 (100981350): sodium/potassium-transporting ATPase subunit beta-1 isoform X1 [K01540]
* PRKCA (100967981): protein kinase C alpha type [K02677; EC 2.7.11.13]
* BDKRB2 (100972150): B2 bradykinin receptor [K03916]
* PRKACA (100968237): cAMP-dependent protein kinase catalytic subunit alpha isoform X1 [K04345; EC 2.7.11.11]
* PRKACB (100970917): cAMP-dependent protein kinase catalytic subunit beta isoform X1 [K04345; EC 2.7.11.11]
* PRKACG (100982589): cAMP-dependent protein kinase catalytic subunit gamma [K04345; EC 2.7.11.11]
* PTH1R (100993365): parathyroid hormone\/parathyroid hormone-related peptide receptor isoform X1 [K04585]
* GNAS (100990650): guanine nucleotide-binding protein G(s) subunit alpha isoform X2 [K04632]
* 117974231: neuroendocrine secretory protein 55 [K04632]
* GNAQ (100986730): guanine nucleotide-binding protein G(q) subunit alpha isoform X1 [K04634]
* CLTA (100968446): clathrin light chain A isoform X4 [K04644]
* CLTB (100970708): clathrin light chain B isoform X1 [K04645]
* CLTCL1 (100976560): clathrin heavy chain 2 isoform X1 [K04646]
* CLTC (100980300): clathrin heavy chain 1 isoform X2 [K04646]
* PTH (100969876): parathyroid hormone [K05261]
* SLC8A1 (100969645): sodium/calcium exchanger 1 isoform X2 [K05849]
* SLC8A2 (100980273): sodium/calcium exchanger 2 isoform X3 [K05849]
* SLC8A3 (100986811): sodium/calcium exchanger 3 isoform X3 [K05849]
* ATP2B1 (100973331): plasma membrane calcium-transporting ATPase 1 isoform X1 [K05850; EC 7.2.2.10]
* ATP2B3 (100978284): plasma membrane calcium-transporting ATPase 3 isoform X1 [K05850; EC 7.2.2.10]
* ATP2B2 (100982359): plasma membrane calcium-transporting ATPase 2 isoform X1 [K05850; EC 7.2.2.10]
* ATP2B4 (100988724): plasma membrane calcium-transporting ATPase 4 isoform X1 [K05850; EC 7.2.2.10]
* PLCB2 (100969344): 1-phosphatidylinositol 4,5-bisphosphate phosphodiesterase beta-2 isoform X8 [K05858; EC 3.1.4.11]
* PLCB1 (100969660): 1-phosphatidylinositol 4,5-bisphosphate phosphodiesterase beta-1 isoform X2 [K05858; EC 3.1.4.11]
* PLCB4 (100978643): 1-phosphatidylinositol 4,5-bisphosphate phosphodiesterase beta-4 isoform X1 [K05858; EC 3.1.4.11]
* PLCB3 (100987524): 1-phosphatidylinositol 4,5-bisphosphate phosphodiesterase beta-3 [K05858; EC 3.1.4.11]
* RAB11A (100986633): ras-related protein Rab-11A [K07904]
* ADCY6 (100991116): adenylate cyclase type 6 isoform X1 [K08046; EC 4.6.1.1]
* ADCY9 (100972356): adenylate cyclase type 9 isoform X2 [K08049; EC 4.6.1.1]
* VDR (100982355): vitamin D3 receptor isoform X3 [K08539]
* ESR1 (100980011): estrogen receptor [K08550]
* AP2A2 (100989268): AP-2 complex subunit alpha-2 isoform X1 [K11824]
* AP2A1 (100990247): AP-2 complex subunit alpha-1 isoform X1 [K11824]
* AP2B1 (100970095): AP-2 complex subunit beta isoform X1 [K11825]
* 100978544: LOW QUALITY PROTEIN: AP-2 complex subunit beta-like [K11825]
* AP2M1 (100978720): AP-2 complex subunit mu isoform X1 [K11826]
* AP2S1 (100985435): AP-2 complex subunit sigma isoform X1 [K11827]
* KL (100974059): klotho [K14756; EC 3.2.1.31]
* CALB1 (100984916): calbindin [K14757]
* PRKCB (100970296): protein kinase C beta type isoform X1 [K19662; EC 2.7.11.13]
* PRKCG (100990245): protein kinase C gamma type [K19663; EC 2.7.11.13]
* DNM2 (100995231): dynamin-2 isoform X1 [K23484; EC 3.6.5.5]
